7,8-dihydroneopterin triphosphate biosynthesis in Micromonospora cremea

Class: Cofactor biosynthesis. Proteins placed by automatic annotation (unreviewed entries).

Sub-pathway: 7,8-dihydroneopterin triphosphate from GTP
Step 1 of 1: GTP cyclohydrolase I (EC 3.5.4.16). Genes: folE (SAMN04489832_2632, A0A1N5WQY2), folE (SAMN04489832_4417, A0A1N5ZTP4)
  GTP + H2O = 7,8-dihydroneopterin 3'-triphosphate + formate + H(+) [RHEA:17473]
